Organism: Vanilla planifolia
Source: MapMan bin assignment (PLAZA 5.0)

Genes assigned to this bin (1):
- HPP92_019592

MapMan bin: RNA processing > pre-mRNA splicing > U2-type-intron-specific major spliceosome > U4/U6 U5 small nuclear ribonucleoprotein particle (snRNP) > protein factor (PRPF3)
Identifier: 16.2.1.5.3
Parent bin: RNA processing > pre-mRNA splicing > U2-type-intron-specific major spliceosome > U4/U6 U5 small nuclear ribonucleoprotein particle (snRNP)
